Organism: Oryza glumaepatula
Source: PlantRegMap
Method: promoter scan with the factor's binding motif, no further support

Genes with the motif in their promoter (1147):
OGLUM11G16180, OGLUM01G08350, OGLUM01G27100, OGLUM05G02640, OGLUM10G18490, OGLUM04G06950, OGLUM12G19830, OGLUM04G29020, OGLUM01G18100, OGLUM01G09030, OGLUM08G10070, OGLUM05G14500, OGLUM07G02630, OGLUM05G09280, OGLUM01G09590, OGLUM11G02370, OGLUM11G21260, OGLUM10G12700, OGLUM08G01030, OGLUM12G01770, OGLUM01G38800, OGLUM01G26250, OGLUM01G47890, OGLUM10G08950, OGLUM09G04890,
OGLUM05G04650, OGLUM03G16910, OGLUM01G48620, OGLUM01G25850, OGLUM01G32410, OGLUM09G16920, OGLUM04G01600, EPlOGLuG00000002162, OGLUM04G09790, OGLUM01G40910, OGLUM01G38230, OGLUM11G19750, OGLUM09G00080, OGLUM04G02330, OGLUM06G24480, OGLUM07G18380, OGLUM01G12860, OGLUM08G08120, OGLUM10G09090, EPlOGLuG00000001629, OGLUM05G09940, OGLUM08G23590, OGLUM09G10660, OGLUM03G22960, OGLUM08G14520,
OGLUM01G42080, OGLUM11G19330, OGLUM12G18910, OGLUM01G10110, OGLUM09G20640, EPlOGLuG00000000052, OGLUM10G13280, OGLUM07G24050, EPlOGLuG00000000138, EPlOGLuG00000000964, OGLUM01G20870, OGLUM04G12670, EPlOGLuG00000001309, OGLUM03G23320, OGLUM02G22410, OGLUM05G14190, EPlOGLuG00000002551, OGLUM12G03400, OGLUM10G17490, OGLUM06G20240, OGLUM09G16840, OGLUM06G12300, OGLUM01G32620, OGLUM02G02130, OGLUM07G26350,
OGLUM10G01870, OGLUM02G19380, OGLUM09G11520, OGLUM06G13230, OGLUM06G19580, OGLUM11G21310, OGLUM03G00510, OGLUM03G26090, OGLUM01G38430, OGLUM01G03370, OGLUM05G25310, OGLUM08G23540, OGLUM07G27380, OGLUM01G19270, EPlOGLuG00000003367, OGLUM02G13710, OGLUM03G03820, OGLUM08G02820, OGLUM01G06080, OGLUM02G00140, OGLUM06G11470, OGLUM05G04830, OGLUM09G03710, OGLUM11G14360, OGLUM10G13820,
OGLUM08G09050, OGLUM03G36740, OGLUM11G07530, OGLUM11G01110, EPlOGLuG00000002109, OGLUM03G18540, OGLUM10G09630, OGLUM04G25270, OGLUM01G34790, OGLUM04G18430, OGLUM10G18650, OGLUM03G37100, OGLUM02G29830, OGLUM07G22440, OGLUM06G24310, OGLUM01G06900, OGLUM02G13590, OGLUM03G15940, OGLUM06G17400, EPlOGLuG00000003551, OGLUM02G17840, EPlOGLuG00000000996, OGLUM06G08070, OGLUM01G45630, OGLUM10G01470,
OGLUM11G14830, OGLUM01G36660, OGLUM07G06840, OGLUM10G10840, OGLUM01G10930, OGLUM12G04420, OGLUM09G06690, OGLUM11G02350, OGLUM01G25020, OGLUM07G23660, OGLUM12G21030, OGLUM02G39170, OGLUM01G17210, OGLUM08G08930, OGLUM01G24630, OGLUM04G02110, OGLUM09G00190, OGLUM09G18600, OGLUM12G06900, OGLUM06G22320, OGLUM11G18890, OGLUM11G14630, OGLUM06G04460, OGLUM05G20750, OGLUM07G02330,
OGLUM08G17710, OGLUM11G03410, OGLUM05G23700, OGLUM04G30880, OGLUM05G28600, OGLUM11G18100, OGLUM03G16840, OGLUM01G43960, OGLUM11G16110, OGLUM01G18550, OGLUM02G05700, OGLUM02G26790, OGLUM03G28770, OGLUM02G16090, OGLUM03G03890, OGLUM02G39270, OGLUM12G09270, OGLUM02G19780, OGLUM09G06480, OGLUM04G02730, OGLUM01G30760, OGLUM01G22870, OGLUM08G05180, OGLUM09G11410, OGLUM03G34430,
OGLUM07G25810, OGLUM11G08650, OGLUM02G16590, OGLUM03G33430, OGLUM03G34960, OGLUM01G46280, OGLUM07G16270, OGLUM09G09570, OGLUM09G12080, OGLUM06G22570, OGLUM04G00600, OGLUM02G09410, OGLUM12G11520, OGLUM04G21910, OGLUM02G13760, OGLUM11G02920, OGLUM03G26250, OGLUM04G16940, OGLUM08G04650, EPlOGLuG00000002295, OGLUM02G09570, EPlOGLuG00000002702, OGLUM06G01860, OGLUM07G19540, OGLUM02G35930,
OGLUM07G15190, EPlOGLuG00000003168, OGLUM02G21040, OGLUM05G06690, OGLUM07G04730, OGLUM11G15050, EPlOGLuG00000000074, OGLUM12G14280, OGLUM11G10240, OGLUM01G47530, OGLUM06G00060, OGLUM03G17130, OGLUM12G05520, OGLUM06G05250, OGLUM10G18450, OGLUM06G09360, OGLUM01G14520, OGLUM02G09770, OGLUM08G05810, OGLUM02G07560, OGLUM06G20100, OGLUM11G22920, OGLUM02G15550, OGLUM12G11010, OGLUM08G05660,
OGLUM01G30920, OGLUM04G24690, OGLUM10G19580, OGLUM02G21760, OGLUM05G15180, OGLUM04G00290, OGLUM07G02080, OGLUM04G04030, OGLUM06G20750, OGLUM07G12390, OGLUM08G07260, OGLUM11G04900, OGLUM05G08650, OGLUM09G16770, OGLUM01G11040, OGLUM04G25380, OGLUM09G11100, OGLUM03G22910, OGLUM11G15090, OGLUM02G23310, OGLUM06G06750, EPlOGLuG00000001408, OGLUM02G08640, OGLUM10G00800, OGLUM09G16350,
OGLUM06G10090, OGLUM11G16280, OGLUM06G22810, OGLUM02G35420, OGLUM07G19040, OGLUM10G18030, OGLUM06G15850, OGLUM11G19020, OGLUM01G11190, OGLUM06G02370, OGLUM01G43930, OGLUM07G26440, EPlOGLuG00000001647, OGLUM03G27330, OGLUM12G18890, OGLUM10G13890, OGLUM01G04290, OGLUM04G15800, EPlOGLuG00000000527, OGLUM02G15940, EPlOGLuG00000002036, EPlOGLuG00000003407, OGLUM12G08470, OGLUM12G18720, OGLUM07G23490,
EPlOGLuG00000001121, OGLUM06G13360, OGLUM03G16180, OGLUM10G17320, OGLUM03G18530, OGLUM06G07570, OGLUM03G07370, OGLUM03G00200, OGLUM02G33050, OGLUM11G15520, OGLUM10G14100, OGLUM02G27200, OGLUM03G21610, EPlOGLuG00000002066, OGLUM02G00500, OGLUM07G23990, OGLUM05G21040, OGLUM05G25330, EPlOGLuG00000002154, OGLUM03G20740, OGLUM04G22110, OGLUM02G05060, OGLUM06G00170, OGLUM02G08690, OGLUM03G31900,
OGLUM04G24700, OGLUM08G06190, OGLUM02G08750, OGLUM12G15320, OGLUM05G00690, OGLUM07G25510, EPlOGLuG00000002296, OGLUM01G27220, EPlOGLuG00000001993, OGLUM07G23550, EPlOGLuG00000001785, OGLUM02G38660, OGLUM12G19790, OGLUM07G19700, OGLUM09G18930, OGLUM02G26600, OGLUM05G16470, EPlOGLuG00000002360, OGLUM04G02740, OGLUM06G28200, OGLUM12G05460, EPlOGLuG00000001825, OGLUM11G08790, OGLUM02G01570, OGLUM01G23690,
OGLUM10G13000, EPlOGLuG00000002750, EPlOGLuG00000000726, OGLUM01G49910, OGLUM09G21240, OGLUM02G23040, EPlOGLuG00000002942, OGLUM04G29360, OGLUM09G12320, OGLUM02G28250, OGLUM09G07740, OGLUM09G16430, OGLUM06G11640, OGLUM02G21250, OGLUM01G35180, OGLUM01G13180, OGLUM02G36070, OGLUM09G01410, OGLUM10G12610, OGLUM11G06480, OGLUM01G03560, EPlOGLuG00000000071, OGLUM10G09920, OGLUM02G00380, OGLUM04G27810,
OGLUM01G09840, OGLUM02G22310, EPlOGLuG00000001229, OGLUM11G22860, OGLUM06G01430, OGLUM03G07430, OGLUM01G44520, OGLUM10G12600, EPlOGLuG00000000196, OGLUM08G01490, OGLUM11G04350, EPlOGLuG00000001715, OGLUM03G07690, OGLUM05G20390, OGLUM10G13370, OGLUM03G37070, OGLUM08G13480, OGLUM08G07140, OGLUM07G17930, OGLUM07G04550, OGLUM06G24430, OGLUM07G04530, OGLUM06G18440, OGLUM02G07420, EPlOGLuG00000002076,
OGLUM07G18810, OGLUM12G16830, OGLUM08G04750, OGLUM02G17390, OGLUM01G01990, OGLUM10G19880, OGLUM03G37140, OGLUM12G12350, OGLUM03G30410, OGLUM02G16950, OGLUM12G13760, OGLUM01G46080, OGLUM09G05310, OGLUM12G10990, OGLUM12G17920, OGLUM08G01760, OGLUM04G17940, OGLUM12G00780, OGLUM10G19740, OGLUM06G17540, OGLUM09G07580, OGLUM07G01660, OGLUM04G14800, OGLUM04G24520, OGLUM11G14090,
OGLUM12G07620, OGLUM12G09740, OGLUM07G16640, OGLUM02G03490, OGLUM08G24960, OGLUM06G22770, OGLUM08G20390, OGLUM06G03430, OGLUM03G26590, OGLUM06G26890, OGLUM02G24740, OGLUM09G15510, OGLUM08G25090, OGLUM11G02840, OGLUM02G35810, OGLUM03G25200, OGLUM06G12600, OGLUM03G03330, OGLUM05G29020, OGLUM02G22420, OGLUM01G19790, OGLUM05G15630, OGLUM12G06270, OGLUM10G06310, OGLUM06G19670,
OGLUM02G07840, OGLUM05G20350, EPlOGLuG00000000636, OGLUM01G27240, OGLUM01G09130, OGLUM01G03550, OGLUM05G18220, EPlOGLuG00000002265, OGLUM08G01690, OGLUM07G23040, OGLUM01G49860, OGLUM07G06010, OGLUM07G15200, OGLUM02G22220, EPlOGLuG00000003440, EPlOGLuG00000003472, OGLUM03G33850, OGLUM01G28160, OGLUM08G00520, OGLUM01G15950, OGLUM02G21940, OGLUM03G01860, OGLUM01G41740, OGLUM03G41160, OGLUM06G14100,
OGLUM11G17500, EPlOGLuG00000000415, OGLUM11G10740, OGLUM11G21640, OGLUM03G08770, OGLUM01G46750, OGLUM11G17590, EPlOGLuG00000002676, OGLUM01G39030, OGLUM05G15000, OGLUM04G03730, OGLUM10G10070, EPlOGLuG00000003245, OGLUM09G00150, OGLUM03G10450, EPlOGLuG00000003177, OGLUM03G06570, OGLUM06G25690, OGLUM01G03830, OGLUM12G02100, OGLUM06G15530, OGLUM05G01800, OGLUM09G11180, OGLUM10G03020, OGLUM12G02910,
OGLUM06G25710, EPlOGLuG00000003246, OGLUM09G02330, OGLUM03G17100, OGLUM03G37760, OGLUM12G05490, OGLUM06G18770, OGLUM05G12420, OGLUM01G21010, OGLUM02G15040, EPlOGLuG00000000616, OGLUM11G15400, OGLUM01G16530, OGLUM06G25250, OGLUM07G21470, OGLUM12G18380, EPlOGLuG00000001152, OGLUM04G10590, EPlOGLuG00000003398, OGLUM03G37720, OGLUM06G12000, OGLUM01G15060, OGLUM02G05590, OGLUM07G02550, OGLUM12G00720,
OGLUM06G23300, OGLUM05G24520, OGLUM04G02530, OGLUM08G00140, OGLUM09G03320, OGLUM10G18660, OGLUM03G08760, OGLUM11G12690, OGLUM10G12520, OGLUM12G16030, OGLUM12G18610, OGLUM06G13020, OGLUM11G20300, OGLUM11G20910, OGLUM10G08010, OGLUM12G17460, OGLUM06G26990, OGLUM03G38790, OGLUM09G19570, OGLUM04G17460, OGLUM06G28910, OGLUM03G01250, OGLUM12G05030, OGLUM04G06840, OGLUM01G33280,
OGLUM08G02830, OGLUM12G21710, EPlOGLuG00000002026, OGLUM10G05390, OGLUM06G21840, OGLUM07G13780, OGLUM06G05190, OGLUM01G06930, EPlOGLuG00000001334, OGLUM07G21090, OGLUM05G18870, OGLUM03G40840, OGLUM07G25970, EPlOGLuG00000001446, OGLUM10G01170, OGLUM02G05830, OGLUM02G24780, OGLUM06G05420, OGLUM05G07540, OGLUM09G03970, EPlOGLuG00000002481, OGLUM01G22080, OGLUM08G08550, OGLUM10G18340, OGLUM02G00550,
OGLUM01G12940, OGLUM09G00890, OGLUM10G00760, OGLUM12G01850, OGLUM09G04320, OGLUM07G01780, OGLUM12G04660, OGLUM12G03060, EPlOGLuG00000003055, OGLUM03G01500, OGLUM07G16300, OGLUM05G07560, OGLUM05G18360, OGLUM04G12130, OGLUM12G21380, OGLUM10G03570, OGLUM07G09300, OGLUM11G19040, OGLUM03G26660, OGLUM10G17300, OGLUM05G00700, OGLUM09G09820, OGLUM03G28100, OGLUM03G13790, OGLUM08G00100,
OGLUM10G09400, OGLUM07G00570, OGLUM06G00900, OGLUM03G17910, OGLUM05G00900, OGLUM04G02350, OGLUM07G14870, OGLUM06G03220, OGLUM02G08290, OGLUM04G08490, OGLUM12G11610, OGLUM02G10840, OGLUM10G18050, OGLUM04G15360, OGLUM11G17010, OGLUM12G20470, EPlOGLuG00000002307, OGLUM02G02300, OGLUM01G25160, OGLUM01G47400, OGLUM02G06780, OGLUM08G20550, OGLUM05G12710, OGLUM10G19240, OGLUM11G01600,
OGLUM01G06100, OGLUM12G04160, OGLUM11G09410, OGLUM09G08920, OGLUM03G25690, OGLUM02G28690, OGLUM08G18780, OGLUM01G00080, OGLUM04G01880, OGLUM11G06850, OGLUM02G25490, OGLUM03G16340, OGLUM03G39540, OGLUM01G13400, OGLUM03G33900, OGLUM10G08460, OGLUM09G05090, OGLUM08G19310, OGLUM06G00640, EPlOGLuG00000003569, OGLUM04G07430, OGLUM04G03580, OGLUM08G19190, OGLUM07G04690, OGLUM05G28770,
OGLUM03G40690, OGLUM11G08900, OGLUM05G06480, OGLUM12G18020, EPlOGLuG00000002909, OGLUM04G26680, OGLUM07G22670, OGLUM03G18670, OGLUM03G07700, OGLUM01G30020, OGLUM01G47130, OGLUM11G14620, OGLUM01G46600, OGLUM05G18380, EPlOGLuG00000001201, OGLUM03G19020, EPlOGLuG00000001287, OGLUM04G25370, OGLUM03G06010, EPlOGLuG00000000805, OGLUM05G20780, OGLUM12G08160, OGLUM11G22070, OGLUM01G33290, OGLUM10G13470,
OGLUM01G00070, OGLUM11G22240, OGLUM11G01310, OGLUM12G00450, OGLUM09G08710, OGLUM05G29330, OGLUM08G14540, OGLUM05G05030, OGLUM07G16530, OGLUM04G15290, OGLUM03G06340, OGLUM08G05830, OGLUM09G03430, OGLUM02G39180, OGLUM02G18760, OGLUM06G03060, OGLUM11G20170, OGLUM08G06670, OGLUM01G04650, EPlOGLuG00000001284, OGLUM02G29030, OGLUM06G21290, OGLUM06G21820, OGLUM01G22630, OGLUM01G25540,
OGLUM11G19790, EPlOGLuG00000001245, OGLUM01G19190, OGLUM12G21720, OGLUM05G10130, OGLUM11G07400, OGLUM11G04300, OGLUM02G20640, OGLUM09G08600, EPlOGLuG00000001835, OGLUM11G12060, OGLUM07G22530, OGLUM06G22950, OGLUM11G13150, OGLUM11G11280, OGLUM01G38690, OGLUM05G11140, OGLUM01G00670, OGLUM04G04470, OGLUM05G01540, EPlOGLuG00000003442, OGLUM07G22090, OGLUM06G12960, EPlOGLuG00000003555, OGLUM11G00920,
OGLUM02G17030, OGLUM08G05490, OGLUM01G04670, OGLUM03G04780, OGLUM02G19200, OGLUM12G19670, OGLUM03G24350, OGLUM03G02870, OGLUM04G22910, OGLUM10G09640, OGLUM01G07320, OGLUM01G00310, OGLUM03G11810, OGLUM03G08530, EPlOGLuG00000001547, OGLUM08G22640, OGLUM06G25080, OGLUM01G48960, OGLUM08G23170, OGLUM05G26480, OGLUM08G03740, OGLUM02G04240, OGLUM01G16430, OGLUM06G08330, OGLUM01G46970,
OGLUM08G02320, OGLUM03G21850, OGLUM08G01130, OGLUM02G38260, EPlOGLuG00000002000, OGLUM06G25580, EPlOGLuG00000002873, OGLUM01G24830, OGLUM01G09710, OGLUM06G16900, OGLUM10G09890, OGLUM07G13890, OGLUM03G26120, OGLUM01G15590, OGLUM02G35650, OGLUM02G27770, OGLUM01G11900, OGLUM03G01340, OGLUM03G34520, OGLUM10G07640, OGLUM10G05680, OGLUM03G15000, OGLUM12G20790, OGLUM01G03640, OGLUM11G00110,
OGLUM03G29350, OGLUM03G17140, OGLUM08G22080, OGLUM02G28790, OGLUM11G07540, OGLUM02G00710, OGLUM07G09120, OGLUM03G21490, OGLUM08G11930, OGLUM06G24400, OGLUM02G20680, OGLUM10G17850, OGLUM07G16280, OGLUM01G41940, OGLUM01G29810, OGLUM01G34010, OGLUM07G16940, OGLUM12G03250, OGLUM10G10280, OGLUM11G15030, OGLUM01G44380, EPlOGLuG00000001722, OGLUM08G01240, OGLUM12G05890, OGLUM04G02360,
OGLUM01G28760, OGLUM09G20760, OGLUM03G18260, OGLUM12G03560, OGLUM01G33110, OGLUM08G14060, OGLUM07G04610, OGLUM08G05940, OGLUM02G11380, OGLUM09G03370, OGLUM01G01210, OGLUM08G22100, OGLUM06G10100, OGLUM01G11490, OGLUM03G07810, OGLUM08G04430, EPlOGLuG00000001874, OGLUM05G00820, OGLUM03G39500, OGLUM07G15170, OGLUM11G08200, OGLUM05G06110, OGLUM02G12890, OGLUM06G22760, OGLUM04G14890,
OGLUM11G08000, OGLUM01G14930, OGLUM07G07470, EPlOGLuG00000001559, OGLUM07G05680, OGLUM08G16550, OGLUM05G29170, EPlOGLuG00000000847, OGLUM02G37690, OGLUM10G08920, OGLUM10G09950, OGLUM04G09940, OGLUM06G14950, OGLUM11G13990, OGLUM02G11230, OGLUM04G01420, OGLUM02G07970, OGLUM02G31360, OGLUM12G09890, OGLUM03G19790, OGLUM03G32190, OGLUM02G12690, OGLUM07G00870, OGLUM03G13270, OGLUM02G09600,
EPlOGLuG00000000918, OGLUM11G11740, OGLUM10G06820, OGLUM01G08210, OGLUM01G36850, OGLUM02G19840, OGLUM04G19410, OGLUM05G00110, OGLUM01G11460, OGLUM09G18080, OGLUM10G00060, OGLUM10G18170, OGLUM03G31060, OGLUM10G00360, OGLUM12G07210, EPlOGLuG00000001013, OGLUM12G04250, OGLUM03G30010, OGLUM02G24170, OGLUM02G00570, OGLUM04G12440, OGLUM08G15970, OGLUM12G21930, OGLUM11G20100, OGLUM01G26120,
OGLUM07G23360, OGLUM11G17490, OGLUM02G18900, OGLUM06G05320, OGLUM11G03790, OGLUM06G27750, EPlOGLuG00000001751, OGLUM01G21090, OGLUM09G13170, EPlOGLuG00000000989, OGLUM07G00070, OGLUM02G39600, OGLUM11G21430, OGLUM01G14490, OGLUM11G09050, OGLUM02G10190, OGLUM12G19220, OGLUM01G17890, OGLUM04G23280, OGLUM06G14400, OGLUM01G48590, OGLUM05G07050, OGLUM01G10290, OGLUM11G12840, OGLUM09G16480,
OGLUM06G25990, OGLUM02G28320, OGLUM09G15590, OGLUM06G26730, OGLUM12G21110, OGLUM10G05800, OGLUM06G02300, OGLUM10G19550, OGLUM08G08750, OGLUM03G18470, OGLUM01G46900, OGLUM12G15970, OGLUM08G22450, OGLUM05G07430, OGLUM06G13650, OGLUM04G14140, OGLUM10G11880, OGLUM03G10560, OGLUM04G20800, OGLUM01G46740, OGLUM03G41490, OGLUM07G03740, OGLUM11G17530, OGLUM08G13510, OGLUM06G00090,
OGLUM02G26000, OGLUM05G27130, OGLUM12G08410, OGLUM08G24000, OGLUM09G05280, OGLUM01G26630, OGLUM07G08790, OGLUM08G03530, OGLUM05G27290, OGLUM12G04220, OGLUM11G16800, OGLUM08G06130, OGLUM08G03870, OGLUM06G01380, OGLUM02G17610, OGLUM11G02110, OGLUM12G08890, EPlOGLuG00000002830, OGLUM05G27310, OGLUM07G09650, OGLUM02G06420, OGLUM05G02790, OGLUM07G24030, OGLUM10G17040, OGLUM02G08390,
OGLUM01G39560, OGLUM06G14560, OGLUM04G28120, OGLUM01G46530, OGLUM09G20320, EPlOGLuG00000001289, OGLUM02G01010, OGLUM01G49090, OGLUM03G32620, OGLUM01G41020, OGLUM06G26900, OGLUM01G23500, OGLUM06G03630, OGLUM12G17860, OGLUM10G14770, OGLUM07G10160, OGLUM10G16790, OGLUM11G19920, OGLUM04G01820, OGLUM06G21430, OGLUM01G40780, OGLUM06G20660, OGLUM02G35510, OGLUM05G12220, OGLUM05G16930,
OGLUM07G11640, OGLUM05G19720, OGLUM03G23420, OGLUM02G23890, OGLUM01G45100, EPlOGLuG00000002095, OGLUM05G16720, OGLUM08G02630, OGLUM03G10790, OGLUM08G03660, OGLUM12G01870, OGLUM04G02310, EPlOGLuG00000003479, OGLUM03G19780, OGLUM08G04600, OGLUM08G18260, OGLUM07G15130, OGLUM04G26850, OGLUM06G10670, OGLUM05G23920, OGLUM01G23280, OGLUM02G23070, OGLUM01G02740, OGLUM06G05560, EPlOGLuG00000001336,
OGLUM01G25600, OGLUM09G07780, OGLUM05G20450, OGLUM04G25060, OGLUM06G05510, OGLUM05G00810, OGLUM11G01490, OGLUM05G01000, EPlOGLuG00000003478, OGLUM03G40410, EPlOGLuG00000003083, OGLUM05G03930, OGLUM06G18470, OGLUM02G32860, OGLUM06G04370, OGLUM01G49220, OGLUM04G26060, OGLUM07G27220, OGLUM06G09030, OGLUM07G14900, OGLUM01G16870, OGLUM04G17190, OGLUM02G37600, OGLUM04G06290, EPlOGLuG00000000744,
OGLUM08G11480, OGLUM04G03240, OGLUM02G04370, OGLUM11G16500, OGLUM09G06060, OGLUM01G05700, OGLUM05G15440, OGLUM03G22030, OGLUM06G29650, OGLUM08G12440, OGLUM06G01220, OGLUM01G20140, OGLUM08G21610, OGLUM05G11570, OGLUM12G05450, EPlOGLuG00000000586, OGLUM05G02860, OGLUM10G01450, OGLUM03G18610, OGLUM12G00160, OGLUM12G08490, OGLUM08G05310, OGLUM03G09390, OGLUM12G14830, OGLUM02G35970,
OGLUM11G20050, OGLUM12G01740, OGLUM02G29110, OGLUM11G22270, OGLUM12G11080, OGLUM12G21960, OGLUM03G00420, OGLUM04G15730, OGLUM10G07320, OGLUM11G07880, OGLUM07G02360, OGLUM07G16430, OGLUM01G00260, OGLUM05G14210, OGLUM09G10760, OGLUM04G19370, OGLUM01G12350, OGLUM05G08720, OGLUM03G00640, OGLUM12G04110, OGLUM12G20480, OGLUM09G05320, OGLUM05G17180, OGLUM11G17270, OGLUM02G13690,
OGLUM05G09930, OGLUM02G23540, OGLUM01G24160, OGLUM06G03760, OGLUM11G19340, EPlOGLuG00000000039, OGLUM05G17730, OGLUM02G34590, OGLUM12G02200, OGLUM11G00150, OGLUM03G22000, OGLUM09G04010, OGLUM10G08490, OGLUM03G31710, EPlOGLuG00000000645, OGLUM05G28170, OGLUM09G10750, OGLUM12G01220, OGLUM11G13320, OGLUM03G07860, OGLUM08G17730, OGLUM12G14840, OGLUM10G16560, OGLUM01G15410, OGLUM07G21570,
OGLUM08G24790, OGLUM05G26760, OGLUM09G00790, OGLUM06G02260, OGLUM04G14830, OGLUM01G48900, OGLUM01G21030, OGLUM03G06550, OGLUM01G49600, OGLUM02G12060, OGLUM03G22090, OGLUM12G13880, OGLUM05G15960, OGLUM04G19780, OGLUM08G06710, OGLUM03G40340, OGLUM12G15070, OGLUM11G08380, OGLUM04G00970, OGLUM01G42820, EPlOGLuG00000003305, OGLUM12G05090, OGLUM03G27210, OGLUM05G00880, OGLUM06G05750,
OGLUM04G09630, OGLUM03G25850, OGLUM02G36690, OGLUM05G05060, OGLUM09G13900, OGLUM05G24660, OGLUM07G23510, OGLUM12G04800, OGLUM10G12930, OGLUM01G47620, OGLUM07G19270, OGLUM05G14870, OGLUM01G20090, OGLUM09G07860, OGLUM08G05030, OGLUM11G06720, OGLUM05G05640, OGLUM03G19510, EPlOGLuG00000003340, OGLUM01G47410, OGLUM01G47830, EPlOGLuG00000003174, OGLUM02G13610, OGLUM08G15470, OGLUM04G30100,
OGLUM02G22830, OGLUM09G16970, OGLUM10G09830, OGLUM07G08500, OGLUM06G11410, OGLUM10G12620, OGLUM12G18670, OGLUM02G37260, OGLUM04G08740, OGLUM08G02260, OGLUM02G11040, OGLUM07G03080, OGLUM11G21870, OGLUM06G13550, OGLUM08G24830, OGLUM07G01150, OGLUM12G07910, OGLUM03G41550, OGLUM04G28130, OGLUM12G05330, OGLUM04G25470, OGLUM01G01630

Regulon: OGLUM02G06150 targets
